Coenzyme metabolism > iron-sulfur cluster assembly machinery > plastid-to-cytosol iron-sulfur cluster transfer
Fragaria vesca, MapMan bin assignment (PLAZA 5.0)

Identifier: 7.11.4
Parent bin: Coenzyme metabolism > iron-sulfur cluster assembly machinery
Child terms with annotated genes: Coenzyme metabolism > iron-sulfur cluster assembly machinery > plastid-to-cytosol iron-sulfur cluster transfer > transfer factor (NEET) (1)

Coenzyme metabolism > iron-sulfur cluster assembly machinery > plastid-to-cytosol iron-sulfur cluster transfer > transfer factor (NEET) (1):
FvH4_7g28320
